UMP biosynthesis via salvage pathway in Streptomyces armeniacus

Class: Pyrimidine metabolism. Proteins placed by automatic annotation (unreviewed entries).

Sub-pathway: UMP from uracil
Step 1 of 1: uracil phosphoribosyltransferase (EC 2.4.2.9). Genes: upp (DVA86_31335, A0A345XXP6)
  UMP + diphosphate = 5-phospho-alpha-D-ribose 1-diphosphate + uracil [RHEA:13017]
